One subsystem of EMBL GEMs Saccharicrinis fermentans DSM 9555 JCM 21142, a genome-scale metabolic model of Saccharicrinis fermentans DSM 9555 JCM 21142: 4 reactions and 4 genes.
The model file names no subsystems; reactions are grouped by the subsystem or pathway that their identifiers have in BiGG, VMH, KEGG or MetaCyc, so a group may be only a fragment of its pathway.

1. Glycine C acetyltransferase  irreversible, EC 2.3.1.37
   L-2-Amino-3-oxobutanoate + CoA -> Acetyl-CoA + Glycine  (cytosol)
   Genes: WP_027473113.1

2. HSDx, EC 1.1.1.3
   L-Homoserine + NAD+ <-> L-Aspartate 4-semialdehyde + H+ + NADH  (cytosol)
   Genes: WP_027472845.1

3. L-allo-Threonine Aldolase, EC 4.1.2.5
   L-Allo-threonine -> Acetaldehyde + Glycine  (cytosol)
   Genes: WP_027470835.1 or WP_027472088.1

4. Threonine aldolase, EC 4.1.2.5
   L-Threonine -> Acetaldehyde + Glycine  (cytosol)
   Genes: WP_027470835.1 or WP_027472088.1

Genes: WP_027473113.1, WP_027472845.1, WP_027470835.1, WP_027472088.1

Subsystem: Glycine, serine, alanine, and threonine metabolism